CDP-diacylglycerol biosynthesis in Citrifermentans bemidjiense Bem

Class: Phospholipid metabolism. Proteins placed by automatic annotation (unreviewed entries).

Sub-pathway: CDP-diacylglycerol from sn-glycerol 3-phosphate
Step 2 of 3: 1-acylglycerol-3-phosphate O-acyltransferase (EC 2.3.1.51). Genes: Gbem_3974 (B5EG53)
  a 1-acyl-sn-glycero-3-phosphate + an acyl-CoA = a 1,2-diacyl-sn-glycero-3-phosphate + CoA [RHEA:19709]
Step 3 of 3: phosphatidate cytidylyltransferase (EC 2.7.7.41). Genes: cdsA (Gbem_2751, B5EHV6)
  a 1,2-diacyl-sn-glycero-3-phosphate + CTP + H(+) = a CDP-1,2-diacyl-sn-glycerol + diphosphate [RHEA:16229]
